Organism: Brucella canis ATCC 23365. Proteins placed by automatic annotation (unreviewed entries).

Sub-pathway: (S)-dihydroorotate from bicarbonate
Step 1 of 3: carbamoyl-phosphate synthase (glutamine-hydrolyzing) (EC 6.3.5.5); carbamoyl-phosphate synthase (ammonia) (EC 6.3.4.16). Genes: carB (BCAN_A1526, A9M6F6)
  hydrogencarbonate + L-glutamine + 2 ATP + H2O = carbamoyl phosphate + L-glutamate + 2 ADP + phosphate + 2 H(+) [RHEA:18633]
  hydrogencarbonate + NH4(+) + 2 ATP = carbamoyl phosphate + 2 ADP + phosphate + 2 H(+) [RHEA:18029]

Pathway: UMP biosynthesis via de novo pathway (pyrimidine metabolism) in Brucella canis ATCC 23365.
